Alternate Carbon Metabolism in 'Nostoc azollae' 0708
Subsystem of KBase model GCF_000196515.1, a genome-scale metabolic model of 'Nostoc azollae' 0708. It holds 5 reactions and 5 genes.
The model file names no subsystems; reactions are grouped by the subsystem or pathway that their identifiers have in BiGG, VMH, KEGG or MetaCyc, so a group may be only a fragment of its pathway.

1. Lactose galactohydrolase (rxn00816_c0), EC 3.2.1.108, 3.2.1.23
   H2O + LACT <-> D-Glucose + Galactose  (cytosol)
   Genes: AAZO_RS19130

2. Amylomaltase (maltohexaose) (rxn08129_c0), EC 2.4.1.25
   Maltose + Maltohexaose <-> D-Glucose + Maltoheptaose  (cytosol)
   Genes: AAZO_RS05735

3. Glycolate oxidase (rxn08655_c0)
   Glycolate + Ubiquinone-8 <-> Glyoxalate + Ubiquinol-8  (cytosol)
   Genes: AAZO_RS01660 and AAZO_RS07935 and AAZO_RS01655

4. Glycolate oxidase (rxn08656_c0)
   Glycolate + Menaquinone 8 -> Glyoxalate + Menaquinol 8  (cytosol)
   Genes: AAZO_RS01660 and AAZO_RS07935 and AAZO_RS01655

5. Glycolate oxidase (rxn08657_c0)
   Glycolate + 2-Demethylmenaquinone 8 -> Glyoxalate + 2-Demethylmenaquinol 8  (cytosol)
   Genes: AAZO_RS01660 and AAZO_RS07935 and AAZO_RS01655

Genes: AAZO_RS19130, AAZO_RS01660, AAZO_RS07935, AAZO_RS01655, AAZO_RS05735